# alpha-Linolenic acid metabolism - Actinoplanes friuliensis
KEGG pathway afs00592
Organism: Actinoplanes friuliensis (Prokaryotes > Bacteria > Actinomycetota > Actinoplanes)
Genes are placed on KEGG's reference pathway by orthology. The organism may not use every step.
Class: Metabolism > Lipid metabolism

[Reactions]
OPC8-CoA => trans-2-Enoyl-OPC8-CoA. OPC8-CoA + FAD <=> trans-2-Enoyl-OPC8-CoA + FADH2 (R07888, EC 1.3.3.6). Catalysed by acyl-CoA oxidase: AFR_23290.
3-Oxo-OPC8-CoA => OPC6-CoA. OPC6-CoA + Acetyl-CoA <=> CoA + 3-Oxo-OPC8-CoA (R07891, EC 2.3.1.16). Catalysed by acetyl-CoA acyltransferase: AFR_35200, AFR_42355, AFR_19520.
OPC6-CoA => trans-2-Enoyl-OPC6-CoA. OPC6-CoA + FAD <=> trans-2-Enoyl-OPC6-CoA + FADH2 (R07892, EC 1.3.3.6). Catalysed by acyl-CoA oxidase: AFR_23290.
3-Oxo-OPC6-CoA => OPC4-CoA. OPC4-CoA + Acetyl-CoA <=> CoA + 3-Oxo-OPC6-CoA (R07895, EC 2.3.1.16). Catalysed by acetyl-CoA acyltransferase: AFR_35200, AFR_42355, AFR_19520.
OPC4-CoA => trans-2-Enoyl-OPC4-CoA. OPC4-CoA + FAD <=> trans-2-Enoyl-OPC4-CoA + FADH2 (R07896, EC 1.3.3.6). Catalysed by acyl-CoA oxidase: AFR_23290.
3-Oxo-OPC4-CoA => (+)-7-Isojasmonic acid CoA. (+)-7-Isojasmonic acid CoA + Acetyl-CoA <=> CoA + 3-Oxo-OPC4-CoA (R07899, EC 2.3.1.16). Catalysed by acetyl-CoA acyltransferase: AFR_35200, AFR_42355, AFR_19520.
